Lysine biosynthesis - Niabella defluvii
KEGG pathway ndf00300
Organism: Niabella defluvii (Prokaryotes > Bacteria > Bacteroidota > Niabella)
The steps and any description are KEGG's general ones. This genome's genes are matched to them by orthology.
Only part of this genome's gene assignments is listed here.
Class: Metabolism > Amino acid metabolism

Reactions:
* L-Aspartate => 4-Phospho-L-aspartate. ATP + L-Aspartate <=> ADP + 4-Phospho-L-aspartate (R00480, EC 2.7.2.4). Catalysed by aspartate kinase: KRR40_06530.
* meso-2,6-Diaminoheptanedioate => L-Lysine. meso-2,6-Diaminoheptanedioate <=> L-Lysine + CO2 (R00451, EC 4.1.1.20). Catalysed by diaminopimelate decarboxylase: lysA (KRR40_01240).
